2841596.3 (emmamglass/ProbioticsAndWomensHealth): Folate biosynthesis
Organism: Hallella faecis
17 reactions and 17 genes.
The model file names no subsystems; reactions are grouped by the subsystem or pathway that their identifiers have in BiGG, VMH, KEGG or MetaCyc, so a group may be only a fragment of its pathway.
The model names genes by KEGG entries, such as pmz:HMPREF0659_A5469. These are probably homologs, not this organism's own genes.

- H2O + GTP -> Formamidopyrimidine nucleoside triphosphate + H+ in the cytosol. Gtp 8,9-Hydrolase (EC 3.5.4.16), encoded by pmz:HMPREF0659_A5469 or wsu:WS2117 or hmr:Hipma_1247.
- H2O + Formamidopyrimidine nucleoside triphosphate <-> 2,5-Diaminopyrimidine nucleoside triphosphate + Formate + H+ in the cytosol. Formamidopyrimidine Nucleoside Triphosphate Amidohydrolase (EC 3.5.4.16), encoded by pmz:HMPREF0659_A5469 or wsu:WS2117 or hmr:Hipma_1247.
- 2,5-Diaminopyrimidine nucleoside triphosphate <-> 2,5-Diamino-6-(5'-triphosphoryl-3',4'-trihydroxy-2'-oxopentyl)- amino-4-oxopyrimidine in the cytosol. 2,5-Diaminopyrimidine Nucleoside Triphosphate Mutase (EC 3.5.4.16), encoded by pmz:HMPREF0659_A5469 or wsu:WS2117 or hmr:Hipma_1247.
- 2,5-Diamino-6-(5'-triphosphoryl-3',4'-trihydroxy-2'-oxopentyl)- amino-4-oxopyrimidine -> H2O + 7,8-Dihydroneopterin 3'-triphosphate in the cytosol. 2-Amino-4-Hydroxy-6-(Erythro-1,2,3-Trihydroxypropyl) Dihydropteridine Triphosphate Hydrolase (EC 3.5.4.16), encoded by pmz:HMPREF0659_A5469 or wsu:WS2117 or hmr:Hipma_1247.
- 7,8-Dihydroneopterin 3'-triphosphate <-> Triphosphate + 6-Pyruvoyltetrahydropterin in the cytosol. 2-Amino-4-Hydroxy-6-(Erythro-1,2,3-Trihydroxypropyl) Dihydropteridine Triphosphate Lyase (EC 4.2.3.12), encoded by bxy:BXY_24500 or poc:NCTC13071_02720.
- H2O + 7,8-Dihydroneopterin 3'-triphosphate <-> 2-amino-4-oxo-3,4,5,6,7,8-hexahydropteridine-6-carboxylate + Acetaldehyde + H+ + Triphosphate in the cytosol. 7,8-Dihydroneopterin 3'-Triphosphate Acetaldehyde-Lyase (6-Carboxy-5,6,7,8-Tetrahydropterin And Triphosphate-Forming) (EC 4.1.2.50), encoded by bxy:BXY_24500 or poc:NCTC13071_02720.
- H2O + 7,8-Dihydroneopterin 3'-triphosphate -> Dihydroneopterin phosphate + PPi + H+ in the cytosol. Dihydroneopterin triphosphate pyrophosphatase (EC 3.6.1.-, 3.6.1.67), encoded by panp:PSNIH2_06375.
- 3 H2O + 7,8-Dihydroneopterin 3'-triphosphate -> Dihydroneopterin + 3 Phosphate + 2 H+ in the cytosol. 2-Amino-4-Hydroxy-6-(Erythro-1,2,3-Trihydroxypropyl) Dihydropteridine Triphosphate Phosphohydrolase (Alkaline Optimum) (EC 3.1.3.1), encoded by llm:llmg_1854.
- Dihydroneopterin <-> Glycolaldehyde + 6-hydroxymethyl dihydropterin in the cytosol. Dihydroneopterin Aldolase (EC 4.1.2.25), encoded by pdt:Prede_2713.
- 6-hydroxymethyl dihydropterin + ATP <-> 2-Amino-4-hydroxy-6-hydroxymethyl-7-8-dihydropteridinediphosphate + AMP + 2 H+ in the cytosol. 2-amino-4-hydroxy-6-hydroxymethyldihydropteridine diphosphokinase (EC 2.7.6.3), encoded by poc:NCTC13071_02417 or pdt:Prede_2219.
- ABEE + 2-Amino-4-hydroxy-6-hydroxymethyl-7-8-dihydropteridinediphosphate -> PPi + Dihydropteroate in the cytosol. (2-amino-4-hydroxy-7,8-dihydropteridin-6-yl)methyl-diphosphate:4-aminobenzoate 2-amino-4-hydroxydihydropteridine-6-methenyltransferase (EC 2.5.1.15), encoded by pdn:HMPREF9137_0315.
- Dihydropteroate + ATP + L-Glutamate -> ADP + Phosphate + H+ + Dihydrofolate in the cytosol. 7,8-dihydrofolate synthetase (EC 6.3.2.12, 6.3.2.17), encoded by pdt:Prede_1727.
- ABEE + 6-hydroxymethyl dihydropterin <-> H2O + Dihydropteroate in the cytosol. 2-Amino-4-hydroxy-6-hydroxymethyl-7,8-dihydropteridine:4- (EC 2.5.1.15), encoded by pdn:HMPREF9137_0315.
- H2O + GTP -> 8-amino-2,12,12-trihydroxy-4,4a,5a,6,9,10,11,11a,12,12a-decahydro-[1,3,2]dioxaphosphinino[4',5':5,6]pyrano[3,2-g]pteridine 2-oxide + PPi + H+ in the cytosol. Molybdenum Cofactor Biosynthesis Protein 1 (EC 4.1.99.18), encoded by mtuh:I917_06110 or atx:GCD22_03154.
- L-Glutamine + Chorismate <-> ADC + L-Glutamate in the cytosol. Aminodeoxychorismate Synthase (EC 2.6.1.85), encoded by bhl:Bache_1229.
- ADC -> ABEE + Pyruvate + H+ in the cytosol. Aminodeoxychorismate Lyase (EC 4.1.3.38), encoded by bhl:Bache_1228.
- 2-amino-4-oxo-4,7-dihydro-3H-pyrrolo[2,3-d]pyrimidine-5-carboxylate + ATP + NH3 -> 7-Cyano-7-deazaguanine + H2O + ADP + Phosphate + H+ in the cytosol. 7-carboxy-7-carbaguanine:ammonia ligase (ADP-forming) (EC 6.3.4.20), encoded by poc:NCTC13071_01061.